Organism: Acer truncatum
Source: MapMan bin assignment (PLAZA 5.0)

Genes assigned to this bin (1):
- Atru.chr1.2461

MapMan bin: RNA biosynthesis > RNA polymerase II-dependent transcription > transcription initiation > TFIIf basal transcription factor heterodimer > subunit alpha
Identifier: 15.3.3.4.1
Parent bin: RNA biosynthesis > RNA polymerase II-dependent transcription > transcription initiation > TFIIf basal transcription factor heterodimer
